# Carbon fixation in photosynthetic organisms - Brevibacterium sp. CS2
KEGG pathway bri00710
Organism: Brevibacterium sp. CS2 (Prokaryotes > Bacteria > Actinomycetota > Brevibacterium)
Projected from a reference pathway through KEGG orthologs, so not all of it need apply to this organism.
Class: Metabolism > Energy metabolism

[Reductive pentose phosphate cycle (Calvin cycle) (module M00165, partly present)]
Step 1: CO2 + D-Ribulose 1,5-bisphosphate => 3-Phospho-D-glycerate. Reaction R00024. No gene is listed for this step.
Step 2: 3-Phospho-D-glycerate => 3-Phospho-D-glyceroyl phosphate. ATP + 3-Phospho-D-glycerate <=> ADP + 3-Phospho-D-glyceroyl phosphate (R01512, EC 2.7.2.3). Catalysed by phosphoglycerate kinase: FDF13_11525.
Step 3: 3-Phospho-D-glyceroyl phosphate => D-Glyceraldehyde 3-phosphate. D-Glyceraldehyde 3-phosphate + Orthophosphate + NAD+ <=> 3-Phospho-D-glyceroyl phosphate + NADH + H+ (R01061, EC 1.2.1.12, 1.2.1.59). Catalysed by glyceraldehyde 3-phosphate dehydrogenase (phosphorylating): gap (FDF13_11530), FDF13_12230; glyceraldehyde-3-phosphate dehydrogenase (NAD(P)+) (phosphorylating): FDF13_14435. Alternatively: D-Glyceraldehyde 3-phosphate + Orthophosphate + NADP+ <=> 3-Phospho-D-glyceroyl phosphate + NADPH + H+ (R01063, EC 1.2.1.59). Catalysed by glyceraldehyde-3-phosphate dehydrogenase (NAD(P)+) (phosphorylating): FDF13_14435.
Step 4: D-Glyceraldehyde 3-phosphate <=> Glycerone phosphate (R01015, EC 5.3.1.1). Catalysed by triosephosphate isomerase (TIM): FDF13_11520.
Step 5: D-Glyceraldehyde 3-phosphate + Glycerone phosphate => D-Fructose 1,6-bisphosphate. D-Fructose 1,6-bisphosphate <=> Glycerone phosphate + D-Glyceraldehyde 3-phosphate (R01068, EC 4.1.2.13). Catalysed by fructose-bisphosphate aldolase, class I: FDF13_14430; fructose-bisphosphate aldolase, class II: fbaA (FDF13_05210).
Step 6: D-Fructose 1,6-bisphosphate => D-Fructose 6-phosphate. D-Fructose 1,6-bisphosphate + H2O <=> D-Fructose 6-phosphate + Orthophosphate (R00762, EC 3.1.3.11). Catalysed by fructose-1,6-bisphosphatase II: glpX (FDF13_08430).
Step 7: D-Fructose 6-phosphate + D-Glyceraldehyde 3-phosphate <=> D-Erythrose 4-phosphate + D-Xylulose 5-phosphate (R01067, EC 2.2.1.1). Catalysed by transketolase: FDF13_11500.
Step 8: D-Erythrose 4-phosphate + Glycerone phosphate => Sedoheptulose 1,7-bisphosphate. Sedoheptulose 1,7-bisphosphate <=> Glycerone phosphate + D-Erythrose 4-phosphate (R01829, EC 4.1.2.13). Catalysed by fructose-bisphosphate aldolase, class I: FDF13_14430; fructose-bisphosphate aldolase, class II: fbaA.
Step 9: From the product of step 7: D-Erythrose 4-phosphate + D-Fructose 6-phosphate => Sedoheptulose 7-phosphate + D-Glyceraldehyde 3-phosphate. Sedoheptulose 7-phosphate + D-Glyceraldehyde 3-phosphate <=> D-Erythrose 4-phosphate + D-Fructose 6-phosphate (R08575, EC 2.2.1.2). Catalysed by transaldolase: tal (FDF13_11505).
Step 10: From the product of step 8: Sedoheptulose 1,7-bisphosphate => Sedoheptulose 7-phosphate. Reaction R01845. No gene is listed for this step.
Step 11: Sedoheptulose 7-phosphate + D-Glyceraldehyde 3-phosphate <=> D-Ribose 5-phosphate + D-Xylulose 5-phosphate (R01641, EC 2.2.1.1). Catalysed by transketolase: FDF13_11500.
Step 12: D-Ribose 5-phosphate <=> D-Ribulose 5-phosphate (R01056, EC 5.3.1.6). Catalysed by ribose 5-phosphate isomerase B: FDF13_09570.
Step 13: From the product of step 11: D-Xylulose 5-phosphate => D-Ribulose 5-phosphate. D-Ribulose 5-phosphate <=> D-Xylulose 5-phosphate (R01529, EC 5.1.3.1). Catalysed by ribulose-phosphate 3-epimerase: rpe (FDF13_11740).
Step 14: D-Ribulose 5-phosphate => D-Ribulose 1,5-bisphosphate. Reaction R01523. No gene is listed for this step.

[Further reactions]
* Oxaloacetate => (S)-Malate. (S)-Malate + NAD+ <=> Oxaloacetate + NADH + H+ (R00342, EC 1.1.1.37). Catalysed by malate dehydrogenase: FDF13_12330.

[Compounds on the reference map, across all species]
H2O; CO2; Pyruvate; Oxaloacetate; L-Alanine; L-Aspartate; Phosphoenolpyruvate; D-Fructose 6-phosphate; Glycerone phosphate; D-Ribose 5-phosphate; D-Glyceraldehyde 3-phosphate; (S)-Malate; 3-Phospho-D-glycerate; D-Ribulose 5-phosphate; D-Xylulose 5-phosphate; 3-Phospho-D-glyceroyl phosphate; D-Erythrose 4-phosphate; D-Fructose 1,6-bisphosphate; Sedoheptulose 1,7-bisphosphate; D-Ribulose 1,5-bisphosphate; Sedoheptulose 7-phosphate

[Related pathways]
* Glycolysis / Gluconeogenesis; Phenylalanine, tyrosine and tryptophan biosynthesis; Glyoxylate and dicarboxylate metabolism; Other carbon fixation pathways
